Organism: Alkalibacillus haloalkaliphilus. Proteins placed by automatic annotation (unreviewed entries).

Sub-pathway: D-alanine from L-alanine
Step 1 of 1: alanine racemase (EC 5.1.1.1). Genes: alr1 (AHA02nite_29190, A0A511WAL8)
  L-alanine = D-alanine [RHEA:20249]

Pathway: D-alanine biosynthesis (amino-acid biosynthesis) in Alkalibacillus haloalkaliphilus.
